Transport, Inner Membrane in Brevibacterium album DSM 18261
Subsystem of EMBL GEMs Brevibacterium album DSM 18261, a genome-scale metabolic model of Brevibacterium album DSM 18261. It holds 109 reactions and 66 genes.
The model file names no subsystems; reactions are grouped by the subsystem or pathway that their identifiers have in BiGG, VMH, KEGG or MetaCyc, so a group may be only a fragment of its pathway.

1. 2-Acyl-sn-glycero-3-phosphoethanolamine (n-C12:0) transporter via facilitated diffusion (periplasm) (2AGPE120tipp)
   2-Acyl-sn-glycero-3-phosphoethanolamine (n-C12:0) [periplasm] -> 2-Acyl-sn-glycero-3-phosphoethanolamine (n-C12:0) [cytosol]

2. 2-Acyl-sn-glycero-3-phosphoethanolamine (n-C14:0) transporter via facilitated diffusion (periplasm) (2AGPE140tipp)
   2-Acyl-sn-glycero-3-phosphoethanolamine (n-C14:0) [periplasm] -> 2-Acyl-sn-glycero-3-phosphoethanolamine (n-C14:0) [cytosol]

3. 2-Acyl-sn-glycero-3-phosphoethanolamine (n-C14:1) transporter via facilitated diffusion (periplasm) (2AGPE141tipp)
   2-Acyl-sn-glycero-3-phosphoethanolamine (n-C14:1) [periplasm] -> 2-Acyl-sn-glycero-3-phosphoethanolamine (n-C14:1) [cytosol]

4. 2-Acyl-sn-glycero-3-phosphoethanolamine (n-C16:0) transporter via facilitated diffusion (periplasm) (2AGPE160tipp)
   2-Acyl-sn-glycero-3-phosphoethanolamine (n-C16:0) [periplasm] -> 2-Acyl-sn-glycero-3-phosphoethanolamine (n-C16:0) [cytosol]

5. 2-Acyl-sn-glycero-3-phosphoethanolamine (n-C16:1) transporter via facilitated diffusion (periplasm) (2AGPE161tipp)
   2-Acyl-sn-glycero-3-phosphoethanolamine (n-C16:1) [periplasm] -> 2-Acyl-sn-glycero-3-phosphoethanolamine (n-C16:1) [cytosol]

6. 2-Acyl-sn-glycero-3-phosphoethanolamine (n-C18:0) transporter via facilitated diffusion (periplasm) (2AGPE180tipp)
   2-Acyl-sn-glycero-3-phosphoethanolamine (n-C18:0) [periplasm] -> 2-Acyl-sn-glycero-3-phosphoethanolamine (n-C18:0) [cytosol]

7. 2-Acyl-sn-glycero-3-phosphoethanolamine (n-C18:1) transporter via facilitated diffusion (periplasm) (2AGPE181tipp)
   2-Acyl-sn-glycero-3-phosphoethanolamine (n-C18:1) [periplasm] -> 2-Acyl-sn-glycero-3-phosphoethanolamine (n-C18:1) [cytosol]

8. 2-Acyl-sn-glycero-3-phosphoglycerol (n-C12:0) transporter via facilitated diffusion (periplasm) (2AGPG120tipp)
   2-Acyl-sn-glycero-3-phosphoglycerol (n-C12:0) [periplasm] -> 2-Acyl-sn-glycero-3-phosphoglycerol (n-C12:0) [cytosol]

9. 2-Acyl-sn-glycero-3-phosphoglycerol (n-C14:0) transporter via facilitated diffusion (periplasm) (2AGPG140tipp)
   2-Acyl-sn-glycero-3-phosphoglycerol (n-C14:0) [periplasm] -> 2-Acyl-sn-glycero-3-phosphoglycerol (n-C14:0) [cytosol]

10. 2-Acyl-sn-glycero-3-phosphoglycerol (n-C14:1) transporter via facilitated diffusion (periplasm) (2AGPG141tipp)
   2-Acyl-sn-glycero-3-phosphoglycerol (n-C14:1) [periplasm] -> 2-Acyl-sn-glycero-3-phosphoglycerol (n-C14:1) [cytosol]

11. 2-Acyl-sn-glycero-3-phosphoglycerol (n-C16:0) transporter via facilitated diffusion (periplasm) (2AGPG160tipp)
   2-Acyl-sn-glycero-3-phosphoglycerol (n-C16:0) [periplasm] -> 2-Acyl-sn-glycero-3-phosphoglycerol (n-C16:0) [cytosol]

12. 2-Acyl-sn-glycero-3-phosphoglycerol (n-C16:1) transporter via facilitated diffusion (periplasm) (2AGPG161tipp)
   2-Acyl-sn-glycero-3-phosphoglycerol (n-C16:1) [periplasm] -> 2-Acyl-sn-glycero-3-phosphoglycerol (n-C16:1) [cytosol]

13. 2-Acyl-sn-glycero-3-phosphoglycerol (n-C18:0) transporter via facilitated diffusion (periplasm) (2AGPG180tipp)
   2-Acyl-sn-glycero-3-phosphoglycerol (n-C18:0) [periplasm] -> 2-Acyl-sn-glycero-3-phosphoglycerol (n-C18:0) [cytosol]

14. 2-Acyl-sn-glycero-3-phosphoglycerol (n-C18:1) transporter via facilitated diffusion (periplasm) (2AGPG181tipp)
   2-Acyl-sn-glycero-3-phosphoglycerol (n-C18:1) [periplasm] -> 2-Acyl-sn-glycero-3-phosphoglycerol (n-C18:1) [cytosol]

15. H+/Isovalerate symport (periplasm) (3MBt2pp)
   H+ [periplasm] + 3-Methylbutanoic acid [periplasm] -> H+ [cytosol] + 3-Methylbutanoic acid [cytosol]
   Genes: WP_029088927.1 or WP_051297631.1

16. Na+/Isovalerate symport (periplasm) (3MBt4pp)
   Sodium [periplasm] + 3-Methylbutanoic acid [periplasm] -> Sodium [cytosol] + 3-Methylbutanoic acid [cytosol]
   Genes: WP_029088927.1 or WP_051297631.1

17. 3OXOADPt LPAREN pp RPAREN (3OXOADPt_pp)
   H+ [periplasm] + 3-Oxoadipate [periplasm] <-> H+ [cytosol] + 3-Oxoadipate [cytosol]
   Genes: WP_029089489.1

18. 4 hydroxyphenylacetate transport in via proton symport periplasm (4HOXPACt2pp)
   H+ [periplasm] + 4-Hydroxyphenylacetate [periplasm] -> H+ [cytosol] + 4-Hydroxyphenylacetate [cytosol]
   Genes: WP_051297678.1 or WP_051298097.1

19. 5-Dehydro-D-gluconate transport via proton symport, reversible (periplasm) (5DGLCNt2rpp)
   5-Dehydro-D-gluconate [periplasm] + H+ [periplasm] <-> 5-Dehydro-D-gluconate [cytosol] + H+ [cytosol]
   Genes: WP_029089333.1

20. Acetoacetate transport via proton symport  (periplasm) (ACACt2pp)
   Acetoacetate [periplasm] + H+ [periplasm] <-> Acetoacetate [cytosol] + H+ [cytosol]
   Genes: WP_029089048.1

21. Acetate reversible transport via proton symport (periplasm) (ACt2rpp)
   Acetate [periplasm] + H+ [periplasm] <-> Acetate [cytosol] + H+ [cytosol]
   Genes: WP_029088927.1 or WP_051297631.1

22. Na+/Acetate symport (periplasm) (ACt4pp)
   Acetate [periplasm] + Sodium [periplasm] <-> Acetate [cytosol] + Sodium [cytosol]
   Genes: WP_029088927.1 or WP_051297631.1

23. Adenine transport via proton symport (reversible) (periplasm) (ADEt2rpp)
   Adenine [periplasm] + H+ [periplasm] <-> Adenine [cytosol] + H+ [cytosol]
   Genes: WP_084499498.1

24. D-alanyl-D-alanine (DalaDala) transport via ABC system (periplasm) (ALAALAabcpp)
   ATP [cytosol] + H2O [cytosol] + D-Alanyl-D-alanine [periplasm] -> ADP [cytosol] + D-Alanyl-D-alanine [cytosol] + H+ [cytosol] + Phosphate [cytosol]
   Genes: (WP_029088304.1 and WP_029088305.1 and WP_029089351.1 and WP_035281351.1 and WP_084499522.1) or (WP_029088304.1 and WP_029088305.1 and WP_029090478.1 and WP_035281351.1 and WP_084499522.1) or (WP_029088304.1 and WP_029088305.1 and WP_035280191.1 and WP_035281351.1 and WP_084499522.1) or (WP_029088305.1 and WP_029089571.1 and WP_029089812.1 and WP_029090032.1 and WP_035281351.1) or (WP_029088305.1 and WP_029089571.1 and WP_029089812.1 and WP_035281351.1 and WP_051298174.1) or (WP_029088305.1 and WP_029089812.1 and WP_029090478.1 and WP_035281351.1 and WP_084499522.1)

25. L-arginine transport out via proton antiport (cytoplasm to periplasm) (ARGt3pp)
   L-Arginine [cytosol] + H+ [periplasm] -> H+ [cytosol] + L-Arginine [periplasm]
   Genes: WP_029090397.1

26. Arsenite transporter via sodium antiport (periplasm) (ASO3t4pp)
   Arsenite [cytosol] + Sodium [periplasm] -> Sodium [cytosol] + Arsenite [periplasm]
   Genes: WP_029088996.1

27. Aspartate transport via proton symport (2 H) (periplasm) (ASPt2_2pp)
   L-Aspartate [periplasm] + 2 H+ [periplasm] -> L-Aspartate [cytosol] + 2 H+ [cytosol]
   Genes: WP_051297888.1

28. Butyrate transport via proton symport, reversible (periplasm) (BUTt2rpp)
   Butyrate (n-C4:0) [periplasm] + H+ [periplasm] <-> Butyrate (n-C4:0) [cytosol] + H+ [cytosol]
   Genes: WP_029088927.1 or WP_029089048.1 or WP_051297631.1

29. Butyrate transport via sodium symport (periplasm) (BUTt4pp)
   Butyrate (n-C4:0) [periplasm] + Sodium [periplasm] -> Butyrate (n-C4:0) [cytosol] + Sodium [cytosol]
   Genes: WP_029088927.1 or WP_051297631.1

30. Benzoate transport in via proton symport (periplasm) (BZt1pp)
   H+ [periplasm] + Benzoate [periplasm] -> H+ [cytosol] + Benzoate [cytosol]
   Genes: WP_029090005.1

31. L-Cysteinylglycine (Cys-Gly) transport via ABC system (periplasm) (CGLYabcpp)
   ATP [cytosol] + H2O [cytosol] + Cys-Gly [periplasm] -> ADP [cytosol] + Cys-Gly [cytosol] + H+ [cytosol] + Phosphate [cytosol]
   Genes: (WP_029088304.1 and WP_029088305.1 and WP_029089351.1 and WP_035281351.1 and WP_084499522.1) or (WP_029088304.1 and WP_029088305.1 and WP_029090478.1 and WP_035281351.1 and WP_084499522.1) or (WP_029088304.1 and WP_029088305.1 and WP_035280191.1 and WP_035281351.1 and WP_084499522.1) or (WP_029088305.1 and WP_029089812.1 and WP_029090478.1 and WP_035281351.1 and WP_084499522.1)

32. Choline transport via proton symport (periplasm) (CHLt2pp)
   Choline [periplasm] + H+ [periplasm] -> Choline [cytosol] + H+ [cytosol]
   Genes: WP_084500211.1

33. CO2 transporter via diffusion (periplasm) (CO2tpp)
   CO2 [periplasm] <-> CO2 [cytosol]
   Genes: none (spontaneous)

34. Cytosine transport in via proton symport (periplasm) (CSNt2pp)
   Cytosine [periplasm] + H+ [periplasm] -> Cytosine [cytosol] + H+ [cytosol]
   Genes: WP_029089816.1

35. D-alanine transport in via proton symport (periplasm) (DALAt2pp)
   D-Alanine [periplasm] + H+ [periplasm] -> D-Alanine [cytosol] + H+ [cytosol]

36. Ethanol reversible transport via diffusion (periplasm) (ETOHtrpp)
   Ethanol [periplasm] <-> Ethanol [cytosol]
   Genes: none (spontaneous)

37. Iron (II) transport via ABC system (GTP) (periplasm) (FE2Gabcpp)
   GTP [cytosol] + H2O [cytosol] + Fe2+ [periplasm] -> Fe2+ [cytosol] + GDP [cytosol] + H+ [cytosol] + Phosphate [cytosol]
   Genes: WP_029089877.1

38. Iron (III) transport via ABC system (GTP) (periplasm) (FE3Gabcpp)
   GTP [cytosol] + H2O [cytosol] + Fe3+ [periplasm] -> Fe3+ [cytosol] + GDP [cytosol] + H+ [cytosol] + Phosphate [cytosol]
   Genes: WP_029089877.1

39. Enterochelin transport (secretion) (FEENTERtpp)
   Enterochelin [cytosol] + H+ [periplasm] -> H+ [cytosol] + Enterochelin [periplasm]
   Genes: WP_029089018.1 or WP_084499617.1

40. Fumarate transport via proton symport (2 H) (periplasm) (FUMt2_2pp)
   Fumarate [periplasm] + 2 H+ [periplasm] -> Fumarate [cytosol] + 2 H+ [cytosol]
   Genes: WP_051297888.1

41. Sn-glycerol-3-phosphoethanolamine transport via ABC system (periplasm) (G3PEabcpp)
   ATP [cytosol] + H2O [cytosol] + Sn-Glycero-3-phosphoethanolamine [periplasm] -> ADP [cytosol] + Sn-Glycero-3-phosphoethanolamine [cytosol] + H+ [cytosol] + Phosphate [cytosol]

42. D-galacturonate transport via proton symport, reversible (periplasm) (GALURt2rpp)
   D-Galacturonate [periplasm] + H+ [periplasm] <-> D-Galacturonate [cytosol] + H+ [cytosol]
   Genes: WP_084499555.1

43. D-gluconate transport via proton symport, reversible (periplasm) (GLCNt2rpp)
   D-Gluconate [periplasm] + H+ [periplasm] <-> D-Gluconate [cytosol] + H+ [cytosol]
   Genes: WP_029089333.1 or WP_029089345.1

44. D-glucose transport in via proton symport (periplasm) (GLCt2pp)
   D-Glucose [periplasm] + H+ [periplasm] -> D-Glucose [cytosol] + H+ [cytosol]
   Genes: WP_029088924.1

45. D-glucuronate transport via proton symport, reversible (periplasm) (GLCURt2rpp)
   D-Glucuronate [periplasm] + H+ [periplasm] <-> D-Glucuronate [cytosol] + H+ [cytosol]
   Genes: WP_084499555.1

46. Glycolate transport via sodium symport (periplasm) (GLYCLTt4pp)
   Glycolate [periplasm] + Sodium [periplasm] -> Glycolate [cytosol] + Sodium [cytosol]
   Genes: WP_029088927.1

47. Glycerol transport via channel (periplasm) (GLYCtpp)
   Glycerol [cytosol] <-> Glycerol [periplasm]
   Genes: none (spontaneous)

48. H2O transport via diffusion (periplasm) (H2Otpp)
   H2O [periplasm] <-> H2O [cytosol]
   Genes: WP_029090377.1 (can also be spontaneous)

49. Hydrogen transport diffusion (periplasm) (H2tpp)
   H2 [periplasm] <-> H2 [cytosol]
   Genes: none (spontaneous)

50. Hexanoate transport via proton symport, reversible (periplasm) (HEXt2rpp)
   H+ [periplasm] + Hexanoate (n-C6:0) [periplasm] <-> H+ [cytosol] + Hexanoate (n-C6:0) [cytosol]
   Genes: WP_029089048.1

51. L-idonate transport via proton symport, reversible (periplasm) (IDONt2rpp), EC 3.6.3
   H+ [periplasm] + L-Idonate [periplasm] <-> H+ [cytosol] + L-Idonate [cytosol]
   Genes: WP_029089333.1

52. L-isoleucine transport via ABC system (periplasm) (ILEabcpp)
   ATP [cytosol] + H2O [cytosol] + L-Isoleucine [periplasm] -> ADP [cytosol] + H+ [cytosol] + L-Isoleucine [cytosol] + Phosphate [cytosol]
   Genes: WP_029090227.1 and WP_029090228.1 and WP_029090229.1 and WP_029090230.1 and WP_029090231.1

53. L-leucine transport via ABC system (periplasm) (LEUabcpp)
   ATP [cytosol] + H2O [cytosol] + L-Leucine [periplasm] -> ADP [cytosol] + H+ [cytosol] + L-Leucine [cytosol] + Phosphate [cytosol]
   Genes: WP_029090227.1 and WP_029090228.1 and WP_029090229.1 and WP_029090230.1 and WP_029090231.1

54. D-Malate transport via proton symport (2 H) (periplasm) (MALDt2_2pp)
   2 H+ [periplasm] + D-Malate [periplasm] -> 2 H+ [cytosol] + D-Malate [cytosol]
   Genes: WP_051297888.1

55. Malate transport via proton symport (2 H) (periplasm) (MALt2_2pp)
   2 H+ [periplasm] + L-Malate [periplasm] -> 2 H+ [cytosol] + L-Malate [cytosol]
   Genes: WP_051297888.1

56. Methanol reversible transport via diffusion (periplasm) (MEOHtrpp)
   Methanol [periplasm] <-> Methanol [cytosol]
   Genes: none (spontaneous)

57. Methanesulfonate transport via ABC system (periplasm) (MSO3abcpp)
   ATP [cytosol] + H2O [cytosol] + Methanesulfonate [periplasm] -> ADP [cytosol] + H+ [cytosol] + Methanesulfonate [cytosol] + Phosphate [cytosol]

58. Oxalate:Formate antiporter (periplasm) (OXFOt4pp)
   Formate [cytosol] + Oxalate [periplasm] <-> Oxalate [cytosol] + Formate [periplasm]
   Genes: WP_029089290.1

59. Phenylacetic acid transport via sodium symport MSF (PACt3)
   Sodium [periplasm] + Phenylacetic acid [periplasm] <-> Sodium [cytosol] + Phenylacetic acid [cytosol]
   Genes: WP_029088927.1

60. Phosphatidylethanolamine transport via ABC system (n-C12:0, periplasm) (PE120abcpp)
   ATP [cytosol] + H2O [cytosol] + Phosphatidylethanolamine (didodecanoyl, n-C12:0) [cytosol] -> ADP [cytosol] + H+ [cytosol] + Phosphate [cytosol] + Phosphatidylethanolamine (didodecanoyl, n-C12:0) [periplasm]
   Genes: WP_029088057.1 or WP_084500408.1

61. Phosphatidylethanolamine transport via ABC system (n-C14:0, periplasm) (PE140abcpp)
   ATP [cytosol] + H2O [cytosol] + Phosphatidylethanolamine (ditetradecanoyl, n-C14:0) [cytosol] -> ADP [cytosol] + H+ [cytosol] + Phosphate [cytosol] + Phosphatidylethanolamine (ditetradecanoyl, n-C14:0) [periplasm]
   Genes: WP_029088057.1

62. Phosphatidylethanolamine transport via ABC system (n-C14:1, periplasm) (PE141abcpp)
   ATP [cytosol] + H2O [cytosol] + Phosphatidylethanolamine (ditetradec-7-enoyl, n-C14:1) [cytosol] -> ADP [cytosol] + H+ [cytosol] + Phosphate [cytosol] + Phosphatidylethanolamine (ditetradec-7-enoyl, n-C14:1) [periplasm]
   Genes: WP_029088057.1

63. Phosphatidylethanolamine transport via ABC system (n-C16:0, periplasm) (PE160abcpp)
   ATP [cytosol] + H2O [cytosol] + Phosphatidylethanolamine (dihexadecanoyl, n-C16:0) [cytosol] -> ADP [cytosol] + H+ [cytosol] + Phosphate [cytosol] + Phosphatidylethanolamine (dihexadecanoyl, n-C16:0) [periplasm]
   Genes: WP_029088057.1 or WP_084500408.1

64. Phosphatidylethanolamine transport via ABC system (n-C16:1, periplasm) (PE161abcpp)
   ATP [cytosol] + H2O [cytosol] + Phosphatidylethanolamine (dihexadec-9enoyl, n-C16:1) [cytosol] -> ADP [cytosol] + H+ [cytosol] + Phosphate [cytosol] + Phosphatidylethanolamine (dihexadec-9enoyl, n-C16:1) [periplasm]
   Genes: WP_029088057.1 or WP_084500408.1

65. Phosphatidylethanolamine transport via ABC system (n-C18:0, periplasm) (PE180abcpp)
   ATP [cytosol] + H2O [cytosol] + Phosphatidylethanolamine (dioctadecanoyl, n-C18:0) [cytosol] -> ADP [cytosol] + H+ [cytosol] + Phosphate [cytosol] + Phosphatidylethanolamine (dioctadecanoyl, n-C18:0) [periplasm]
   Genes: WP_029088057.1 or WP_084500408.1

66. Phosphatidylethanolamine transport via ABC system (n-C18:1, periplasm) (PE181abcpp)
   ATP [cytosol] + H2O [cytosol] + Phosphatidylethanolamine (dioctadec-11-enoyl, n-C18:1) [cytosol] -> ADP [cytosol] + H+ [cytosol] + Phosphate [cytosol] + Phosphatidylethanolamine (dioctadec-11-enoyl, n-C18:1) [periplasm]
   Genes: WP_029088057.1 or WP_084500408.1

67. Phosphatidylglycerol transport via ABC system (n-C12:0, periplasm) (PG120abcpp)
   ATP [cytosol] + H2O [cytosol] + Phosphatidylglycerol (didodecanoyl, n-C12:0) [cytosol] -> ADP [cytosol] + H+ [cytosol] + Phosphate [cytosol] + Phosphatidylglycerol (didodecanoyl, n-C12:0) [periplasm]
   Genes: WP_029088057.1

68. Phosphatidylglycerol transport via ABC system (n-C14:0, periplasm) (PG140abcpp)
   ATP [cytosol] + H2O [cytosol] + Phosphatidylglycerol (ditetradecanoyl, n-C14:0) [cytosol] -> ADP [cytosol] + H+ [cytosol] + Phosphate [cytosol] + Phosphatidylglycerol (ditetradecanoyl, n-C14:0) [periplasm]
   Genes: WP_029088057.1

69. Phosphatidylglycerol transport via ABC system (n-C14:1, periplasm) (PG141abcpp)
   ATP [cytosol] + H2O [cytosol] + Phosphatidylglycerol (ditetradec-7-enoyl, n-C14:1) [cytosol] -> ADP [cytosol] + H+ [cytosol] + Phosphate [cytosol] + Phosphatidylglycerol (ditetradec-7-enoyl, n-C14:1) [periplasm]
   Genes: WP_029088057.1

70. Phosphatidylglycerol transport via ABC system (n-C16:0, periplasm) (PG160abcpp)
   ATP [cytosol] + H2O [cytosol] + Phosphatidylglycerol (dihexadecanoyl, n-C16:0) [cytosol] -> ADP [cytosol] + H+ [cytosol] + Phosphate [cytosol] + Phosphatidylglycerol (dihexadecanoyl, n-C16:0) [periplasm]
   Genes: WP_029088057.1

71. Phosphatidylglycerol transport via ABC system (n-C16:1, periplasm) (PG161abcpp)
   ATP [cytosol] + H2O [cytosol] + Phosphatidylglycerol (dihexadec-9-enoyl, n-C16:1) [cytosol] -> ADP [cytosol] + H+ [cytosol] + Phosphate [cytosol] + Phosphatidylglycerol (dihexadec-9-enoyl, n-C16:1) [periplasm]
   Genes: WP_029088057.1

72. Phosphatidylglycerol transport via ABC system (n-C18:0, periplasm) (PG180abcpp)
   ATP [cytosol] + H2O [cytosol] + Phosphatidylglycerol (dioctadecanoyl, n-C18:0) [cytosol] -> ADP [cytosol] + H+ [cytosol] + Phosphate [cytosol] + Phosphatidylglycerol (dioctadecanoyl, n-C18:0) [periplasm]
   Genes: WP_029088057.1

73. Phosphatidylglycerol transport via ABC system (n-C18:1, periplasm) (PG181abcpp)
   ATP [cytosol] + H2O [cytosol] + Phosphatidylglycerol (dioctadec-11-enoyl, n-C18:1) [cytosol] -> ADP [cytosol] + H+ [cytosol] + Phosphate [cytosol] + Phosphatidylglycerol (dioctadec-11-enoyl, n-C18:1) [periplasm]
   Genes: WP_029088057.1

74. Phosphatidylglycerophosphate transport via ABC system (n-C16:0, periplasm) (PGP160abcpp)
   ATP [cytosol] + H2O [cytosol] + Phosphatidylglycerophosphate (dihexadecanoyl, n-C16:0) [cytosol] -> ADP [cytosol] + H+ [cytosol] + Phosphate [cytosol] + Phosphatidylglycerophosphate (dihexadecanoyl, n-C16:0) [periplasm]
   Genes: WP_029088057.1 or WP_084500408.1

75. Protoheme transport via ABC system (periplasm) (PHEMEabcpp), EC 3.6.3.41
   ATP [cytosol] + H2O [cytosol] + Protoheme [cytosol] -> ADP [cytosol] + H+ [cytosol] + Phosphate [cytosol] + Protoheme [periplasm]

76. H+/Propionate symporter (periplasm) (PPAt2pp)
   H+ [periplasm] + Propionate (n-C3:0) [periplasm] -> H+ [cytosol] + Propionate (n-C3:0) [cytosol]
   Genes: WP_029088927.1 or WP_051297631.1

77. Na+/Propionate symporter (periplasm) (PPAt4pp)
   Sodium [periplasm] + Propionate (n-C3:0) [periplasm] -> Sodium [cytosol] + Propionate (n-C3:0) [cytosol]
   Genes: WP_029088927.1 or WP_051297631.1

78. L-Prolinylglycine (Pro-Gly) transport via ABC system (periplasm) (PROGLYabcpp)
   ATP [cytosol] + H2O [cytosol] + L-Prolinylglycine [periplasm] -> ADP [cytosol] + H+ [cytosol] + Phosphate [cytosol] + L-Prolinylglycine [cytosol]
   Genes: (WP_029088304.1 and WP_029088305.1 and WP_029089351.1 and WP_035281351.1 and WP_084499522.1) or (WP_029088304.1 and WP_029088305.1 and WP_029090478.1 and WP_035281351.1 and WP_084499522.1) or (WP_029088304.1 and WP_029088305.1 and WP_035280191.1 and WP_035281351.1 and WP_084499522.1) or (WP_029088305.1 and WP_029089812.1 and WP_029090478.1 and WP_035281351.1 and WP_084499522.1)

79. L-proline reversible transport via proton symport (periplasm) (PROt2rpp)
   H+ [periplasm] + L-Proline [periplasm] <-> H+ [cytosol] + L-Proline [cytosol]

80. Na+/Proline-L symporter (periplasm) (PROt4pp)
   Sodium [periplasm] + L-Proline [periplasm] -> Sodium [cytosol] + L-Proline [cytosol]
   Genes: WP_029089365.1

81. Putrescine transport via ABC system (periplasm) (PTRCabcpp), EC 3.6.3.31
   ATP [cytosol] + H2O [cytosol] + Putrescine [periplasm] -> ADP [cytosol] + H+ [cytosol] + Phosphate [cytosol] + Putrescine [cytosol]
   Genes: WP_084500315.1 or (WP_029088759.1 and WP_029088765.1 and WP_029088766.1 and WP_035280934.1) or (WP_029088764.1 and WP_029088765.1 and WP_029088766.1 and WP_035280934.1) or (WP_029088765.1 and WP_035280934.1 and WP_084499710.1 and WP_084499714.1) or (WP_029090160.1 and WP_029090161.1 and WP_084500315.1 and WP_084500412.1)

82. Putrescine transport in via proton symport (PTRCt2pp)
   H+ [periplasm] + Putrescine [periplasm] -> H+ [cytosol] + Putrescine [cytosol]
   Genes: WP_029090143.1

83. Pyridoxamine import (PYDAMtpp)
   Pyridoxamine [periplasm] -> Pyridoxamine [cytosol]

84. Pyruvate reversible transport via proton symport (periplasm) (PYRt2rpp)
   H+ [periplasm] + Pyruvate [periplasm] <-> H+ [cytosol] + Pyruvate [cytosol]
   Genes: WP_029088927.1 or WP_051297631.1

85. Pyruvate transport via sodium symport (PYRt4pp)
   Sodium [periplasm] + Pyruvate [periplasm] -> Sodium [cytosol] + Pyruvate [cytosol]
   Genes: WP_029088927.1 or WP_051297631.1

86. D-ribose transport via ABC system (periplasm) (RIBabcpp), EC 3.6.3.17
   ATP [cytosol] + H2O [cytosol] + D-Ribose [periplasm] -> ADP [cytosol] + H+ [cytosol] + Phosphate [cytosol] + D-Ribose [cytosol]
   Genes: WP_029088010.1

87. Salmochelin S4 transport via ABC system periplasm (SALCHS4abcpp)
   ATP [cytosol] + H2O [cytosol] + Salmochelin-S4 [cytosol] -> ADP [cytosol] + H+ [cytosol] + Phosphate [cytosol] + Salmochelin-S4 [periplasm]
   Genes: WP_029089150.1

88. Shikimate transport in via proton symport (periplasm) (SKMt2pp)
   H+ [periplasm] + Shikimate [periplasm] -> H+ [cytosol] + Shikimate [cytosol]
   Genes: WP_029088522.1

89. Spermidine transport via ABC system (periplasm) (SPMDabcpp), EC 3.6.3.31
   ATP [cytosol] + H2O [cytosol] + Spermidine [periplasm] -> ADP [cytosol] + H+ [cytosol] + Phosphate [cytosol] + Spermidine [cytosol]
   Genes: WP_029090160.1 and WP_029090161.1 and WP_084500315.1 and WP_084500412.1

90. Taurine transport via ABC system (periplasm) (TAURabcpp), EC 3.6.3.36
   ATP [cytosol] + H2O [cytosol] + Taurine [periplasm] -> ADP [cytosol] + H+ [cytosol] + Phosphate [cytosol] + Taurine [cytosol]

91. L-valine transport via ABC system (periplasm) (VALabcpp)
   ATP [cytosol] + H2O [cytosol] + L-Valine [periplasm] -> ADP [cytosol] + H+ [cytosol] + Phosphate [cytosol] + L-Valine [cytosol]
   Genes: WP_029090227.1 and WP_029090228.1 and WP_029090229.1 and WP_029090230.1 and WP_029090231.1

92. L-arabinose transport via proton symport (periplasm) (ARBt2rpp)
   L-Arabinose [periplasm] + H+ [periplasm] <-> L-Arabinose [cytosol] + H+ [cytosol]

93. L-arabinose transport via proton antiport (periplasm) (ARBt3ipp)
   L-Arabinose [cytosol] + H+ [periplasm] -> H+ [cytosol] + L-Arabinose [periplasm]
   Genes: WP_029089195.1 or WP_084500138.1

94. Arsenate reversible transport via symport (periplasm) (ASO4rt2rpp)
   H+ [periplasm] + Arsenate [periplasm] <-> Arsenate [cytosol] + H+ [cytosol]
   Genes: WP_029088290.1

95. Arsenate transporter via sodium antiport (periplasm) (ASO4t4pp)
   Arsenate [cytosol] + Sodium [periplasm] -> Sodium [cytosol] + Arsenate [periplasm]
   Genes: WP_029088996.1

96. D-arabinose transport via proton symport (periplasm) (DARBt2rpp)
   H+ [periplasm] + D Arabinose [periplasm] -> H+ [cytosol] + D Arabinose [cytosol]

97. D-arabinose transport via proton antiport (periplasm) (DARBt3ipp)
   H+ [periplasm] + D Arabinose [cytosol] -> H+ [cytosol] + D Arabinose [periplasm]
   Genes: WP_029089195.1 or WP_084499749.1 or WP_084500138.1

98. Glutathione export via ABC system (cytoplasm to periplasm) (GTHRDabc2pp)
   ATP [cytosol] + Reduced glutathione [cytosol] + H2O [cytosol] -> ADP [cytosol] + H+ [cytosol] + Phosphate [cytosol] + Reduced glutathione [periplasm]

99. Reduced glutathione via ABC system (periplasm) (GTHRDabcpp)
   ATP [cytosol] + H2O [cytosol] + Reduced glutathione [periplasm] -> ADP [cytosol] + Reduced glutathione [cytosol] + H+ [cytosol] + Phosphate [cytosol]
   Genes: WP_029088305.1 and WP_029089402.1 and WP_035280767.1 and WP_084500381.1

100. Lactose transport via proton aniport (periplasm) (LCTSt3ipp)
   Lactose [cytosol] + H+ [periplasm] -> H+ [cytosol] + Lactose [periplasm]
   Genes: WP_029089195.1 or WP_084500138.1

101. Lactose transport via proton symport (periplasm) (LCTStpp)
   H+ [periplasm] + Lactose [periplasm] <-> H+ [cytosol] + Lactose [cytosol]

102. L-lysine transport in via proton symport (periplasm) (LYSt2pp)
   H+ [periplasm] + L-Lysine [periplasm] -> H+ [cytosol] + L-Lysine [cytosol]
   Genes: WP_084499847.1

103. L-lysine transport out via proton antiport (cytoplasm to periplasm) (LYSt3pp)
   L-Lysine [cytosol] + H+ [periplasm] -> H+ [cytosol] + L-Lysine [periplasm]
   Genes: WP_029090397.1 or WP_035280203.1

104. Melibiose transport in via symport (periplasm) (MELIBt2pp)
   H+ [periplasm] + Melibiose [periplasm] -> H+ [cytosol] + Melibiose [cytosol]

105. Melibiose transport in via antiport (periplasm) (MELIBt3ipp)
   Melibiose [cytosol] + H+ [periplasm] -> H+ [cytosol] + Melibiose [periplasm]
   Genes: WP_029089195.1 or WP_084500138.1

106. Succinate transport via proton symport (2 H) (periplasm) (SUCCt2_2pp)
   2 H+ [periplasm] + Succinate [periplasm] -> 2 H+ [cytosol] + Succinate [cytosol]
   Genes: WP_051297888.1

107. Succinate transport out via proton antiport (periplasm) (SUCCt3pp)
   Succinate [cytosol] + H+ [periplasm] -> H+ [cytosol] + Succinate [periplasm]

108. L-threonine efflux transport via proton antiport (periplasm) (THRt2pp)
   L-Threonine [cytosol] + H+ [periplasm] -> H+ [cytosol] + L-Threonine [periplasm]
   Genes: WP_051297275.1

109. L-threonine reversible transport via proton symport (periplasm) (THRt2rpp)
   H+ [periplasm] + L-Threonine [periplasm] <-> H+ [cytosol] + L-Threonine [cytosol]